Organism: Saccharomyces cerevisiae S288C
Source: YeastCyc 27.5
This pathway was predicted computationally in this organism.

Reaction steps:
1. L-homoserine + acetyl-CoA <=> O-acetyl-L-homoserine + coenzyme A (EC 2.3.1.31)
   enzyme: homoserine O-acetyltransferase, encoded by MET2 (YNL277W); inhibited by O-phospho-L-homoserine, penicillamine, S-adenosyl-L-methionine, L-cysteine, O-acetyl-L-serine, O-succinyl-L-homoserine, S-adenosyl-L-homocysteine, L-homocysteine, O-acetyl-L-homoserine; evidence: experimental, PMID 3301801. Note: Homoserine O-acetyltransferase catalyzes the synthesis of O-acetylhomoserine, a prerequisite for the formation of homocysteine. [PMID 9409150, 3301801]  The enzyme showed substrate specificity for L-homoserine. D-Homoserine, L-serine, D-serine, L-threonine, and L-hydroxyproline at 10 mM did not serve as substrates. Succinyl-CoA was not a substrate. No inhibition was found by carbonyl reagents, metal ions, or nucleotides tested. [PMID 3301801]
2. O-acetyl-L-homoserine + hydrogen sulfide <=> H+ + L-homocysteine + acetate (EC 2.5.1.49)
   enzyme: O-acetylhomoserine sulfhydrylase, encoded by MET17 (YLR303W); cofactors: pyridoxal 5'-phosphate; inhibited by L-homoserine (competitive), L-penicillamine, phenylhydrazine, L-methionine (competitive), O-succinyl-L-homoserine (competitive), semicarbazide, hydroxylamine; Km O-acetyl-L-homoserine 8700 µM; evidence: experimental, PMID 7765825. Note: This is the last committed step of the sulfate assimilation pathway. O-Acetylhomoserine sulfhydrylase catalyzes the incorporation of sulfide into a carbon chain. The enzyme also has O-acetylserine sulfhydrylase activity. [PMID 9409150, 3309562, 795807, 795806]
3. L-homocysteine + L-serine <=> H2O + L-cystathionine (EC 4.2.1.22)
   enzyme: cystathionine β-synthase, encoded by CYS4 (YGR155W); cofactors: pyridoxal 5'-phosphate; Km L-serine 1900 µM, L-homocysteine 1000 µM; evidence: experimental, PMID 9346971, 11051561. Note: The specific activity of the yeast enzyme was found to be 597 and 838 U/mg at 30 and 37°C, respectively [PMID 11051561].
   follows step 6
4. L-cystathionine + H2O => 2-oxobutanoate + L-cysteine + ammonium (EC 4.4.1.1)
   enzyme: cystathionine gamma-lyase, encoded by CYS3 (YAL012W)
5. L-cysteine + O-succinyl-L-homoserine <=> H+ + succinate + L-cystathionine (EC 2.5.1.48)
   enzyme: cystathionine gamma-synthase, encoded by YML082W, YLL058W
   enzyme: cystathionine gamma-lyase, encoded by CYS3 (YAL012W)
   enzyme: cystathionine γ-synthase, encoded by STR2 (YJR130C); evidence: experimental, PMID 10821189, 1732168
   follows step 3
6. L-cystathionine + H2O => ammonium + pyruvate + L-homocysteine (EC 4.4.1.13)
   enzyme: putative cystathionine beta-lyase, encoded by YHR112C
   enzyme: cysteine-S-conjugate beta-lyase, encoded by IRC7 (YFR055W)
   enzyme: cystathionine β-lyase, encoded by STR3 (YGL184C); cofactors: pyridoxal 5'-phosphate; evidence: experimental, PMID 10821189, 22572787
   follows step 3

Genes (10): MET2, MET17, CYS4, CYS3, YML082W, HSU1, STR2, YHR112C, IRC7, STR3

Pathway name: superpathway of L-cysteine biosynthesis (fungi)

Identifier: PWY-6293
Pathway class: L-cysteine Biosynthesis
Sub-pathways: homocysteine and cysteine interconversion; L-homocysteine biosynthesis
Linked pathways: L-homoserine -> L-homoserine biosynthesis; hydrogen sulfide -> assimilatory sulfate reduction I
Evidence: computational
